Malonyl-CoA biosynthesis in Oceanobacillus chungangensis

Class: Lipid metabolism. Proteins placed by automatic annotation (unreviewed entries).

Sub-pathway: malonyl-CoA from acetyl-CoA
Step 1 of 1: biotin carboxylase (EC 6.3.4.14). Genes: accC (CWR45_00285, A0A3D8Q158)
  N(6)-biotinyl-L-lysyl-[protein] + hydrogencarbonate + ATP = N(6)-carboxybiotinyl-L-lysyl-[protein] + ADP + phosphate + H(+) [RHEA:13501]
Step 1 of 1: acetyl-CoA carboxytransferase (EC 2.1.3.15). Genes: accA (CWR45_01530, A0A3D8Q030), accD (CWR45_01525, A0A3D8Q0K8)
  N(6)-carboxybiotinyl-L-lysyl-[protein] + acetyl-CoA = N(6)-biotinyl-L-lysyl-[protein] + malonyl-CoA [RHEA:54728]
